Pathway: RNA degradation - Thermosulfurimonas marina
KEGG pathway tmai03018
Organism: Thermosulfurimonas marina (Prokaryotes > Bacteria > Thermodesulfobacteriota > Thermosulfurimonas)
The steps and any description are KEGG's general ones. This genome's genes are matched to them by orthology.
Class: Genetic Information Processing > Folding, sorting and degradation

[Genes]
  FVE67_03445: DEAD/DEAH box helicase [K03732; EC 5.6.2.7]
  FVE67_07755: phosphopyruvate hydratase [K01689; EC 4.2.1.11]
  pnp (FVE67_07120): polyribonucleotide nucleotidyltransferase [K00962; EC 2.7.7.8]
  rnr (FVE67_08395): ribonuclease R [K12573; EC 3.1.13.1]
  rho (FVE67_02885): transcription termination factor Rho [K03628]
  rny (FVE67_06635): ribonuclease Y [K18682; EC 3.1.-.-]
  FVE67_06490: ATP-dependent 6-phosphofructokinase [K00850; EC 2.7.1.11]
  dnaK (FVE67_02070): molecular chaperone DnaK [K04043]
  groL (FVE67_04340): chaperonin GroEL [K04077; EC 5.6.1.7]
  FVE67_02740: poly(A) polymerase [K00970; EC 2.7.7.19]
  FVE67_00945: CCA tRNA nucleotidyltransferase [K00970; EC 2.7.7.19]
